EMBL GEMs Corynebacterium falsenii DSM 44353 BL 8171: Purine and Pyrimidine Biosynthesis
Organism: Corynebacterium falsenii DSM 44353 BL 8171
22 reactions and 22 genes.
The model file names no subsystems; reactions are grouped by the subsystem or pathway that their identifiers have in BiGG, VMH, KEGG or MetaCyc, so a group may be only a fragment of its pathway.

1. Adenylosuccinate synthase, EC 6.3.4.4
   L-Aspartate + GTP + IMP → N6-(1,2-Dicarboxyethyl)-AMP + GDP + 2 H+ + Phosphate  (cytosol)
   Genes: LA343_RS03325 [WP_025401946_1]

2. Adenylsuccinate lyase, EC 4.3.2.2
   N6-(1,2-Dicarboxyethyl)-AMP ⇌ AMP + Fumarate  (cytosol)
   Genes: purB [WP_039910860_1]

3. Adenylosuccinate lyase, EC 4.3.2.2
   (S)-2-[5-Amino-1-(5-phospho-D-ribosyl)imidazole-4-carboxamido]succinate ⇌ 5-Amino-1-(5-Phospho-D-ribosyl)imidazole-4-carboxamide + Fumarate  (cytosol)
   Genes: purB [WP_039910860_1]

4. Phosphoribosylaminoimidazolecarboxamide formyltransferase, EC 2.1.2.3
   10-Formyltetrahydrofolate + 5-Amino-1-(5-Phospho-D-ribosyl)imidazole-4-carboxamide ⇌ 5-Formamido-1-(5-phospho-D-ribosyl)imidazole-4-carboxamide + 5,6,7,8-Tetrahydrofolate  (cytosol)
   Genes: purH [WP_025403301_1]

5. IMP cyclohydrolase, EC 3.5.4.10
   H2O + IMP ⇌ 5-Formamido-1-(5-phospho-D-ribosyl)imidazole-4-carboxamide  (cytosol)
   Genes: purH [WP_025403301_1]

6. Phosphoribosylglycinamide formyltransferase, EC 2.1.2.2
   10-Formyltetrahydrofolate + N1-(5-Phospho-D-ribosyl)glycinamide ⇌ N2-Formyl-N1-(5-phospho-D-ribosyl)glycinamide + H+ + 5,6,7,8-Tetrahydrofolate  (cytosol)
   Genes: purT [WP_025401965_1] or purN [WP_025403302_1]

7. Phosphoribosylformylglycinamidine synthase, EC 6.3.5.3
   ATP + N2-Formyl-N1-(5-phospho-D-ribosyl)glycinamide + L-Glutamine + H2O → ADP + 2-(Formamido)-N1-(5-phospho-D-ribosyl)acetamidine + L-Glutamate + H+ + Phosphate  (cytosol)
   Genes: purQ [WP_025402105_1] and purL [WP_025402106_1]

8. Phosphoribosylaminoimidazole synthase, EC 6.3.3.1
   ATP + 2-(Formamido)-N1-(5-phospho-D-ribosyl)acetamidine → ADP + 5-amino-1-(5-phospho-D-ribosyl)imidazole + 2 H+ + Phosphate  (cytosol)
   Genes: purM [WP_025402110_1]

9. Aspartate carbamoyltransferase, EC 2.1.3.2
   L-Aspartate + Carbamoyl phosphate → N-Carbamoyl-L-aspartate + H+ + Phosphate  (cytosol)
   Genes: LA343_RS07620 [WP_025402743_1]

10. Dihydroorotase, EC 3.5.2.3
   (S)-Dihydroorotate + H2O ⇌ N-Carbamoyl-L-aspartate + H+  (cytosol)
   Genes: LA343_RS07615 [WP_025402742_1]

11. CTP synthase (glutamine), EC 6.3.4.2
   ATP + L-Glutamine + H2O + UTP → ADP + CTP + L-Glutamate + 2 H+ + Phosphate  (cytosol)
   Genes: LA343_RS06880 [WP_025402605_1]

12. Dihydoorotic acid dehydrogenase (quinone8)
   (S)-Dihydroorotate + Ubiquinone-8 → Orotate + Ubiquinol-8  (cytosol)
   Genes: LA343_RS07275 [WP_025402676_1]

13. Orotate phosphoribosyltransferase, EC 2.4.2.10
   Orotidine 5'-phosphate + Diphosphate ⇌ Orotate + 5-Phospho-alpha-D-ribose 1-diphosphate  (cytosol)
   Genes: pyrE [WP_025401929_1]

14. Glutamine phosphoribosyldiphosphate amidotransferase, EC 2.4.2.14
   L-Glutamine + H2O + 5-Phospho-alpha-D-ribose 1-diphosphate → L-Glutamate + Diphosphate + 5-Phospho-beta-D-ribosylamine  (cytosol)
   Genes: purF [WP_025402109_1] or WP_025402540.1

15. Phosphoribosylglycinamide synthase, EC 6.3.4.13
   ATP + Glycine + 5-Phospho-beta-D-ribosylamine ⇌ ADP + N1-(5-Phospho-D-ribosyl)glycinamide + H+ + Phosphate  (cytosol)
   Genes: purD [WP_025402089_1]

16. GAR transformylase-T, EC 2.1.2.-
   ATP + Formate + N1-(5-Phospho-D-ribosyl)glycinamide → ADP + N2-Formyl-N1-(5-phospho-D-ribosyl)glycinamide + H+ + Phosphate  (cytosol)
   Genes: purT [WP_025401965_1]

17. Dihydroorotic acid (menaquinone-8)
   (S)-Dihydroorotate + Menaquinone 8 → Menaquinol 8 + Orotate  (cytosol)
   Genes: LA343_RS07275 [WP_025402676_1]

18. IMP dehydrogenase, EC 1.1.1.205
   H2O + IMP + Nicotinamide adenine dinucleotide → H+ + Nicotinamide adenine dinucleotide - reduced + Xanthosine 5'-phosphate  (cytosol)
   Genes: LA343_RS08860 [WP_025402972_1]

19. GMP synthase, EC 6.3.5.2
   ATP + Ammonium + Xanthosine 5'-phosphate → AMP + GMP + 2 H+ + Diphosphate  (cytosol)
   Genes: LA343_RS10095 [WP_052337574_1]

20. GMP synthase, EC 6.3.5.2
   ATP + L-Glutamine + H2O + Xanthosine 5'-phosphate → AMP + L-Glutamate + GMP + 2 H+ + Diphosphate  (cytosol)
   Genes: LA343_RS07370 [WP_025402694_1] or guaA [WP_025403436_1] or LA343_RS10095 [WP_052337574_1]

21. Orotidine-5'-phosphate decarboxylase, EC 4.1.1.23
   H+ + Orotidine 5'-phosphate → CO2 + UMP  (cytosol)
   Genes: pyrF [WP_025402739_1]

22. Phosphoribosylaminoimidazolesuccinocarboxamide synthase, EC 6.3.2.6
   5-amino-1-(5-phospho-D-ribosyl)imidazole-4-carboxylate + L-Aspartate + ATP → (S)-2-[5-Amino-1-(5-phospho-D-ribosyl)imidazole-4-carboxamido]succinate + ADP + H+ + Phosphate  (cytosol)
   Genes: LA343_RS04140 [WP_025402101_1]